3-deoxy-D-manno-octulosonate biosynthesis in Mitsuokella multacida DSM 20544

Class: Carbohydrate biosynthesis. Proteins placed by automatic annotation (unreviewed entries).

Sub-pathway: 3-deoxy-D-manno-octulosonate from D-ribulose 5-phosphate
Step 2 of 3: 3-deoxy-8-phosphooctulonate synthase (EC 2.5.1.55). Genes: kdsA (MITSMUL_04380, C9KME4)
  D-arabinose 5-phosphate + phosphoenolpyruvate + H2O = 3-deoxy-alpha-D-manno-2-octulosonate-8-phosphate + phosphate [RHEA:14053]
